# WALNUT_00010075 targets

Organism: Juglans regia
Source: PlantRegMap
Method: promoter scan with the factor's binding motif, no further support

Genes with the motif in their promoter (324):
WALNUT_00000102, WALNUT_00000163, WALNUT_00000521, WALNUT_00000527, WALNUT_00000579, WALNUT_00000668, WALNUT_00000669, WALNUT_00000740, WALNUT_00000751, WALNUT_00000879, WALNUT_00000932, WALNUT_00000942, WALNUT_00000975, WALNUT_00001087, WALNUT_00001094, WALNUT_00001139, WALNUT_00001182, WALNUT_00001285, WALNUT_00001313, WALNUT_00001333, WALNUT_00001476, WALNUT_00001735, WALNUT_00001936, WALNUT_00001948, WALNUT_00002098,
WALNUT_00002454, WALNUT_00002639, WALNUT_00002686, WALNUT_00002727, WALNUT_00002926, WALNUT_00003165, WALNUT_00003174, WALNUT_00003556, WALNUT_00003637, WALNUT_00003681, WALNUT_00003682, WALNUT_00003997, WALNUT_00004082, WALNUT_00004094, WALNUT_00004107, WALNUT_00004155, WALNUT_00004293, WALNUT_00004574, WALNUT_00004716, WALNUT_00004785, WALNUT_00004831, WALNUT_00004879, WALNUT_00004914, WALNUT_00004923, WALNUT_00005030,
WALNUT_00005144, WALNUT_00005158, WALNUT_00005187, WALNUT_00005265, WALNUT_00005531, WALNUT_00005563, WALNUT_00005642, WALNUT_00005767, WALNUT_00005990, WALNUT_00005993, WALNUT_00006061, WALNUT_00006215, WALNUT_00006287, WALNUT_00006468, WALNUT_00006470, WALNUT_00006558, WALNUT_00006721, WALNUT_00006860, WALNUT_00007157, WALNUT_00007193, WALNUT_00007224, WALNUT_00007259, WALNUT_00007283, WALNUT_00007357, WALNUT_00007451,
WALNUT_00007506, WALNUT_00007517, WALNUT_00007529, WALNUT_00007537, WALNUT_00007559, WALNUT_00007873, WALNUT_00007965, WALNUT_00008094, WALNUT_00008109, WALNUT_00008314, WALNUT_00008413, WALNUT_00008535, WALNUT_00008816, WALNUT_00009142, WALNUT_00009555, WALNUT_00009670, WALNUT_00009708, WALNUT_00009807, WALNUT_00009898, WALNUT_00009960, WALNUT_00010008, WALNUT_00010026, WALNUT_00010091, WALNUT_00010119, WALNUT_00010124,
WALNUT_00010147, WALNUT_00010289, WALNUT_00010294, WALNUT_00010377, WALNUT_00010403, WALNUT_00010458, WALNUT_00010462, WALNUT_00010524, WALNUT_00010953, WALNUT_00010985, WALNUT_00010995, WALNUT_00011002, WALNUT_00011059, WALNUT_00011226, WALNUT_00011244, WALNUT_00011266, WALNUT_00011334, WALNUT_00011357, WALNUT_00011412, WALNUT_00011413, WALNUT_00011536, WALNUT_00011646, WALNUT_00011682, WALNUT_00011849, WALNUT_00011859,
WALNUT_00011866, WALNUT_00011995, WALNUT_00012011, WALNUT_00012268, WALNUT_00012364, WALNUT_00012442, WALNUT_00012455, WALNUT_00012677, WALNUT_00012743, WALNUT_00012747, WALNUT_00012856, WALNUT_00012857, WALNUT_00012969, WALNUT_00013071, WALNUT_00013112, WALNUT_00013219, WALNUT_00013431, WALNUT_00013504, WALNUT_00013838, WALNUT_00013839, WALNUT_00013935, WALNUT_00014033, WALNUT_00014037, WALNUT_00014233, WALNUT_00014237,
WALNUT_00014272, WALNUT_00014303, WALNUT_00014337, WALNUT_00014361, WALNUT_00014385, WALNUT_00014517, WALNUT_00014655, WALNUT_00014701, WALNUT_00015096, WALNUT_00015192, WALNUT_00015211, WALNUT_00015307, WALNUT_00015311, WALNUT_00015534, WALNUT_00015744, WALNUT_00015994, WALNUT_00016294, WALNUT_00016305, WALNUT_00016408, WALNUT_00016467, WALNUT_00016599, WALNUT_00016638, WALNUT_00016647, WALNUT_00016656, WALNUT_00016681,
WALNUT_00016690, WALNUT_00016813, WALNUT_00017271, WALNUT_00017326, WALNUT_00017394, WALNUT_00017535, WALNUT_00017582, WALNUT_00017642, WALNUT_00017680, WALNUT_00017822, WALNUT_00017823, WALNUT_00017877, WALNUT_00017983, WALNUT_00018050, WALNUT_00018149, WALNUT_00018320, WALNUT_00018432, WALNUT_00018446, WALNUT_00018842, WALNUT_00018932, WALNUT_00019276, WALNUT_00019333, WALNUT_00019357, WALNUT_00019529, WALNUT_00019809,
WALNUT_00020001, WALNUT_00020269, WALNUT_00020303, WALNUT_00020371, WALNUT_00020415, WALNUT_00020424, WALNUT_00020425, WALNUT_00020543, WALNUT_00020641, WALNUT_00020725, WALNUT_00020781, WALNUT_00020881, WALNUT_00020986, WALNUT_00021086, WALNUT_00021312, WALNUT_00021409, WALNUT_00021459, WALNUT_00021514, WALNUT_00021800, WALNUT_00021808, WALNUT_00021982, WALNUT_00022331, WALNUT_00022437, WALNUT_00022577, WALNUT_00022643,
WALNUT_00022852, WALNUT_00022854, WALNUT_00022994, WALNUT_00023146, WALNUT_00023517, WALNUT_00023525, WALNUT_00023716, WALNUT_00023775, WALNUT_00023853, WALNUT_00023888, WALNUT_00023914, WALNUT_00023928, WALNUT_00024081, WALNUT_00024267, WALNUT_00024287, WALNUT_00024411, WALNUT_00024419, WALNUT_00024476, WALNUT_00024521, WALNUT_00024645, WALNUT_00024729, WALNUT_00024831, WALNUT_00024972, WALNUT_00025063, WALNUT_00025108,
WALNUT_00025145, WALNUT_00025237, WALNUT_00025242, WALNUT_00025326, WALNUT_00025346, WALNUT_00025444, WALNUT_00025459, WALNUT_00025599, WALNUT_00025668, WALNUT_00025807, WALNUT_00025864, WALNUT_00025931, WALNUT_00026103, WALNUT_00026104, WALNUT_00026115, WALNUT_00026209, WALNUT_00026362, WALNUT_00026436, WALNUT_00026534, WALNUT_00026583, WALNUT_00026601, WALNUT_00026620, WALNUT_00026857, WALNUT_00026917, WALNUT_00027033,
WALNUT_00027329, WALNUT_00027606, WALNUT_00027758, WALNUT_00027923, WALNUT_00027981, WALNUT_00028021, WALNUT_00028068, WALNUT_00028126, WALNUT_00028226, WALNUT_00028268, WALNUT_00028309, WALNUT_00028428, WALNUT_00028579, WALNUT_00028617, WALNUT_00028633, WALNUT_00028698, WALNUT_00028785, WALNUT_00028814, WALNUT_00028986, WALNUT_00029099, WALNUT_00029155, WALNUT_00029251, WALNUT_00029348, WALNUT_00029398, WALNUT_00029483,
WALNUT_00029673, WALNUT_00029821, WALNUT_00030204, WALNUT_00030312, WALNUT_00030320, WALNUT_00030491, WALNUT_00030521, WALNUT_00030523, WALNUT_00030622, WALNUT_00030774, WALNUT_00030777, WALNUT_00030949, WALNUT_00031240, WALNUT_00031278, WALNUT_00031343, WALNUT_00031350, WALNUT_00031433, WALNUT_00031459, WALNUT_00031504, WALNUT_00031539, WALNUT_00031747, WALNUT_00031931, WALNUT_00032248, WALNUT_00032419
